Organism: Solanum tuberosum
Source: MapMan bin assignment (PLAZA 5.0)

Pyrroline-5-carboxylate synthetase (2):
PGSC0003DMG401026767, LOC102594541

Pyrroline-5-carboxylate reductase (1):
- LOC102593772 (pyrroline-5-carboxylate reductase)

MapMan bin: Amino acid metabolism > biosynthesis > glutamate family > glutamate-derived amino acids > proline > main pathway
Identifier: 4.1.1.1.4.1
Parent bin: Amino acid metabolism > biosynthesis > glutamate family > glutamate-derived amino acids > proline
Child terms with annotated genes: Amino acid metabolism > biosynthesis > glutamate family > glutamate-derived amino acids > proline > main pathway > pyrroline-5-carboxylate synthetase (2); Amino acid metabolism > biosynthesis > glutamate family > glutamate-derived amino acids > proline > main pathway > pyrroline-5-carboxylate reductase (1)
